Pathway: Butanoate metabolism - Magnetospirillum sp. XM-1
KEGG pathway magx00650
Organism: Magnetospirillum sp. XM-1 (Prokaryotes > Bacteria > Alphaproteobacteria > Magnetospirillum)
Projected from a reference pathway through KEGG orthologs, so not all of it need apply to this organism.
Class: Metabolism > Carbohydrate metabolism

GABA (gamma-Aminobutyrate) shunt (module M00027, partly present)
Step 1: L-Glutamate => 4-Aminobutanoate. Reaction R00261. No gene is listed for this step.
Step 2: 4-Aminobutanoate <=> Succinate semialdehyde. 4-Aminobutanoate + Pyruvate <=> Succinate semialdehyde + L-Alanine (R10178, EC 2.6.1.96). Catalysed by 4-aminobutyrate---pyruvate transaminase: GABA-TP (XM1_2248).
Step 3: Succinate semialdehyde => Succinate. Succinate semialdehyde + NAD+ + H2O <=> Succinate + NADH + H+ (R00713, EC 1.2.1.16). Catalysed by succinate-semialdehyde dehydrogenase / glutarate-semialdehyde dehydrogenase: gabD (XM1_1944). Alternatively: Succinate semialdehyde + NADP+ + H2O <=> Succinate + NADPH + H+ (R00714, EC 1.2.1.16, 1.2.1.79). Catalysed by succinate-semialdehyde dehydrogenase / glutarate-semialdehyde dehydrogenase: gabD.

Ketone body biosynthesis, acetyl-CoA => acetoacetate/3-hydroxybutyrate/acetone (module M00088, partly present)
Step 1: Acetyl-CoA <=> Acetoacetyl-CoA. 2 Acetyl-CoA <=> CoA + Acetoacetyl-CoA (R00238, EC 2.3.1.9). Catalysed by acetyl-CoA C-acetyltransferase: phbA (XM1_4431), atoB (XM1_1679), XM1_2487.
Step 2: Acetoacetyl-CoA + Acetyl-CoA => (S)-3-Hydroxy-3-methylglutaryl-CoA. Reaction R01978. No gene is listed for this step.
Step 3: (S)-3-Hydroxy-3-methylglutaryl-CoA => Acetoacetate + Acetyl-CoA. (S)-3-Hydroxy-3-methylglutaryl-CoA <=> Acetyl-CoA + Acetoacetate (R01360, EC 4.1.3.4). Catalysed by hydroxymethylglutaryl-CoA lyase: HMGCL (XM1_2269), XM1_4766.
Step 4: Acetoacetate <=> (R)-3-Hydroxybutanoate. (R)-3-Hydroxybutanoate + NAD+ <=> Acetoacetate + NADH + H+ (R01361, EC 1.1.1.30). Catalysed by 3-hydroxybutyrate dehydrogenase: XM1_3493.
Step 5: From the product of step 3: Acetoacetate => Acetone. Reaction R01366. No gene is listed for this step.

Further reactions
* Acetoacetate <=> Acetoacetyl-CoA. Succinyl-CoA + Acetoacetate <=> Succinate + Acetoacetyl-CoA (R00410, EC 2.8.3.5). Catalysed by 3-oxoacid CoA-transferase subunit A: atoD (XM1_2282); 3-oxoacid CoA-transferase subunit B: atoA (XM1_2281).
* Acetoacetate => Acetoacetyl-CoA. ATP + Acetoacetate + CoA <=> AMP + Diphosphate + Acetoacetyl-CoA (R01357, EC 6.2.1.16). Catalysed by acetoacetyl-CoA synthetase: acsA (XM1_0240).
* Succinate <=> Fumarate. Quinone + Succinate <=> Hydroquinone + Fumarate (R02164, EC 1.3.5.1). Catalysed by succinate dehydrogenase flavoprotein subunit: sdhA (XM1_1402); succinate dehydrogenase iron-sulfur subunit: sdhB (XM1_1401); succinate dehydrogenase cytochrome b subunit: sdhC (XM1_1404); succinate dehydrogenase membrane anchor subunit: sdhD (XM1_1403).
* Pyruvate => (S)-2-Acetolactate. (S)-2-Acetolactate + CO2 <=> 2 Pyruvate (R00226, EC 2.2.1.6). Catalysed by acetolactate synthase I/II/III large subunit: ilvI (XM1_4382), XM1_3315; acetolactate synthase I/III small subunit: ilvH (XM1_4383).
* Pyruvate => Acetyl-CoA. 2 Reduced ferredoxin + Acetyl-CoA + CO2 + 2 H+ <=> 2 Oxidized ferredoxin + Pyruvate + CoA (R01196, EC 1.2.7.1, 1.2.7.11). Catalysed by 2-oxoglutarate/2-oxoacid ferredoxin oxidoreductase subunit alpha: XM1_2900; 2-oxoglutarate/2-oxoacid ferredoxin oxidoreductase subunit beta: XM1_2901; pyruvate-ferredoxin/flavodoxin oxidoreductase: ydbK (XM1_2696).
* Butanoyl-CoA => Crotonoyl-CoA. Butanoyl-CoA + FAD <=> FADH2 + Crotonoyl-CoA (R01175, EC 1.3.8.1). Catalysed by butyryl-CoA dehydrogenase: mmgC (XM1_1678).
* Crotonoyl-CoA <=> (S)-3-Hydroxybutanoyl-CoA. (S)-3-Hydroxybutanoyl-CoA <=> Crotonoyl-CoA + H2O (R03026, EC 4.2.1.150, 4.2.1.17). Catalysed by enoyl-CoA hydratase: XM1_4791, paaF (XM1_3407), paaF (XM1_2268); short-chain-enoyl-CoA hydratase: XM1_3469, XM1_3401, echA8 (XM1_1939).
* (S)-3-Hydroxybutanoyl-CoA <=> Acetoacetyl-CoA. (S)-3-Hydroxybutanoyl-CoA + NAD+ <=> Acetoacetyl-CoA + NADH + H+ (R01975, EC 1.1.1.35). Catalysed by 3-hydroxyacyl-CoA dehydrogenase: fadB (XM1_3885).
* (S)-3-Hydroxybutanoyl-CoA <=> Acetoacetyl-CoA. (S)-3-Hydroxybutanoyl-CoA + NADP+ <=> Acetoacetyl-CoA + NADPH + H+ (R01976, EC 1.1.1.157). Catalysed by 3-hydroxybutyryl-CoA dehydrogenase: mmgB (XM1_1452), XM1_2267, XM1_3406.
* (R)-3-Hydroxybutanoyl-CoA <=> Acetoacetyl-CoA. (R)-3-Hydroxybutanoyl-CoA + NADP+ <=> Acetoacetyl-CoA + NADPH + H+ (R01977, EC 1.1.1.36). Catalysed by acetoacetyl-CoA reductase: phbB (XM1_4430).
* (R)-3-Hydroxybutanoyl-CoA <=> Crotonoyl-CoA. (R)-3-Hydroxybutanoyl-CoA <=> Crotonoyl-CoA + H2O (R03027, EC 4.2.1.55). Catalysed by 3-hydroxybutyryl-CoA dehydratase: phaJ (XM1_4442).
* (R)-3-Hydroxybutanoyl-CoA <=> Poly-beta-hydroxybutyrate. n (R)-3-Hydroxybutanoyl-CoA <=> Poly-beta-hydroxybutyrate + n CoA (R04254, EC 2.3.1.304). Catalysed by poly[(R)-3-hydroxyalkanoate] polymerase subunit PhaC: phbC (XM1_1599), XM1_4432.
* Poly-beta-hydroxybutyrate <=> (R)-3-((R)-3-Hydroxybutanoyloxy)butanoate. Poly-beta-hydroxybutyrate + H2O <=> Poly[(R)-3-hydroxybutanoate]x + (R)-3-((R)-3-Hydroxybutanoyloxy)butanoate (R05118, EC 3.1.1.75). Catalysed by poly(3-hydroxybutyrate) depolymerase: phaZ (XM1_0158).
